A KEGG organism pathway
Organism: Aminobacterium sp. MB27-C1 (Prokaryotes > Bacteria > Synergistota > Aminobacterium)
The steps and any description are KEGG's general ones. This genome's genes are matched to them by orthology.

[Reaction sequence 1 (genes listed for only part of it)]
(1) UDP-N-acetyl-alpha-D-glucosamine => UDP-N-acetyl-2-amino-2-deoxy-D-glucuronate. UDP-N-acetyl-alpha-D-glucosamine + 2 NAD+ + H2O <=> UDP-N-acetyl-2-amino-2-deoxy-D-glucuronate + 2 NADH + 2 H+ (R00421, EC 1.1.1.136). Catalysed by UDP-N-acetyl-D-glucosamine dehydrogenase: RBH88_00720.
(2) UDP-N-acetyl-2-amino-2-deoxy-D-glucuronate => UDP-2-acetamido-2-deoxy-alpha-D-ribo-hex-3-uluronate. UDP-N-acetyl-2-amino-2-deoxy-D-glucuronate + NAD+ <=> UDP-2-acetamido-2-deoxy-alpha-D-ribo-hex-3-uluronate + NADH + H+ (R10140, EC 1.1.1.335). Catalysed by UDP-N-acetyl-2-amino-2-deoxyglucuronate dehydrogenase: RBH88_00715.
(3) UDP-2-acetamido-2-deoxy-alpha-D-ribo-hex-3-uluronate => UDP-2-acetamido-3-amino-2,3-dideoxy-alpha-D-glucuronate. Reaction R10141. No gene is listed for this step.
(4) UDP-2-acetamido-3-amino-2,3-dideoxy-alpha-D-glucuronate => UDP-2,3-diacetamido-2,3-dideoxy-alpha-D-glucuronate. Reaction R10100. No gene is listed for this step.
(5) UDP-2,3-diacetamido-2,3-dideoxy-alpha-D-glucuronate <=> UDP-2,3-diacetamido-2,3-dideoxy-alpha-D-mannuronate (R09600, EC 5.1.3.23). Catalysed by UDP-GlcNAc3NAcA epimerase: wecB (RBH88_00735).

[Reaction sequence 2 (genes listed for only part of it)]
(1) UDP-N-acetyl-alpha-D-glucosamine => N-Acetyl-D-mannosamine. UDP-N-acetyl-alpha-D-glucosamine + H2O <=> N-Acetyl-D-mannosamine + UDP (R00414, EC 3.2.1.183). Catalysed by UDP-N-acetylglucosamine 2-epimerase (hydrolysing): neuC (RBH88_06860).
(2) N-Acetyl-D-mannosamine => N-Acetylneuraminate. Reaction R01804. No gene is listed for this step.
(3) N-Acetylneuraminate <=> CMP-N-acetylneuraminate. CTP + N-Acetylneuraminate <=> Diphosphate + CMP-N-acetylneuraminate (R01117, EC 2.7.7.43). Catalysed by N-acylneuraminate cytidylyltransferase: RBH88_06855.

[Reaction sequence 3 (genes listed for only part of it)]
(1) GDP-mannose => GDP-4-dehydro-6-deoxy-D-mannose. Reaction R00888. No gene is listed for this step.
(2) GDP-4-dehydro-6-deoxy-D-mannose => GDP-6-deoxy-D-mannose. GDP-6-deoxy-D-mannose + NAD+ <=> GDP-4-dehydro-6-deoxy-D-mannose + NADH + H+ (R03397, EC 1.1.1.281). Catalysed by GDP-4-dehydro-6-deoxy-D-mannose reductase: RBH88_03100. Alternatively: GDP-6-deoxy-D-mannose + NADP+ <=> GDP-4-dehydro-6-deoxy-D-mannose + NADPH + H+ (R03399, EC 1.1.1.281). Catalysed by GDP-4-dehydro-6-deoxy-D-mannose reductase: RBH88_03100.

[Further reactions]
  dTDP-4-dehydro-beta-L-rhamnose => dTDP-L-rhamnose. dTDP-L-rhamnose + NADP+ <=> dTDP-4-dehydro-beta-L-rhamnose + NADPH + H+ (R02777, EC 1.1.1.133). Catalysed by dTDP-4-dehydrorhamnose reductase: rfbD (RBH88_00375).
  UDP-N-acetyl-alpha-D-glucosamine <=> UDP-N-acetyl-D-mannosamine (R00420, EC 5.1.3.14). Catalysed by UDP-N-acetylglucosamine 2-epimerase (non-hydrolysing): wecB, wecB (RBH88_05665).
  N-Glycoloyl-neuraminate <=> CMP-N-glycoloylneuraminate. CTP + N-Glycoloyl-neuraminate <=> Diphosphate + CMP-N-glycoloylneuraminate (R04215, EC 2.7.7.43). Catalysed by N-acylneuraminate cytidylyltransferase: RBH88_06855.
  D-Glucose 1-phosphate <=> UDP-glucose. UTP + D-Glucose 1-phosphate <=> Diphosphate + UDP-glucose (R00289, EC 2.7.7.9). Catalysed by UTP--glucose-1-phosphate uridylyltransferase: galU (RBH88_06475).
  N-Acetyl-alpha-D-glucosamine 1-phosphate => UDP-N-acetyl-alpha-D-glucosamine. UTP + N-Acetyl-alpha-D-glucosamine 1-phosphate <=> Diphosphate + UDP-N-acetyl-alpha-D-glucosamine (R00416, EC 2.7.7.23). Catalysed by bifunctional UDP-N-acetylglucosamine pyrophosphorylase / glucosamine-1-phosphate N-acetyltransferase: glmU (RBH88_06445).

The pathway described above: O-Antigen nucleotide sugar biosynthesis - Aminobacterium sp. MB27-C1
KEGG pathway amiz00541
Class: Metabolism > Glycan biosynthesis and metabolism

[Modules complete in this genome]
  CMP-KDO biosynthesis, ribulose-5P => CMP-KDO (M00063)
